# Nutrient uptake > nitrogen assimilation > nitrate uptake system > regulatory factor (NRT3)

Organism: Allium sativum
Source: MapMan bin assignment (PLAZA 5.0)

Genes assigned to this bin (7):
Asa0G03217, Asa8G04411, Asa8G04414, Asa8G04415, Asa8G04416, Asa8G04417, Asa8G04418

Identifier: 25.1.2.6
Parent bin: Nutrient uptake > nitrogen assimilation > nitrate uptake system
